GMP biosynthesis in Saitozyma podzolica

Class: Purine metabolism. Proteins placed by automatic annotation (unreviewed entries).

Sub-pathway: GMP from XMP (L-Gln route)
Step 1 of 1: GMP synthase (glutamine-hydrolyzing) (EC 6.3.5.2). Genes: GUA1 (EHS25_006020, A0A427XTZ3)
  XMP + L-glutamine + ATP + H2O = GMP + L-glutamate + AMP + diphosphate + 2 H(+) [RHEA:11680]
